Pathway: Glyoxylate and dicarboxylate metabolism - Rickettsia lanei HLP 7421
KEGG pathway rld00630
Organism: Rickettsia lanei HLP 7421
The steps and any description are KEGG's general ones. This genome's genes are matched to them by orthology.
Only part of this genome's gene assignments is listed here.
Class: Metabolism > Carbohydrate metabolism

Reactions
* Glycine => Ammonia. Glycine + Tetrahydrofolate + NAD+ <=> 5,10-Methylenetetrahydrofolate + Ammonia + CO2 + NADH + H+ (R01221, EC 1.4.1.27). Catalysed by dihydrolipoyl dehydrogenase: lpdA (ACHBLB_01735), lpdA (ACHBLB_06735).
